Pathway: Riboflavin metabolism - Rhodoluna sp. KAS3
KEGG pathway rhok00740
Organism: Rhodoluna sp. KAS3 (Prokaryotes > Bacteria > Actinomycetota > Rhodoluna)
The steps and any description are KEGG's general ones. This genome's genes are matched to them by orthology.
Only part of this genome's gene assignments is listed here.
Class: Metabolism > Metabolism of cofactors and vitamins

Reactions:
* GTP => 2,5-Diamino-6-(5-phospho-D-ribosylamino)pyrimidin-4(3H)-one. GTP + 4 H2O <=> Formate + 2,5-Diamino-6-(5-phospho-D-ribosylamino)pyrimidin-4(3H)-one + 2 Orthophosphate (R00425, EC 3.5.4.25). Catalysed by 3,4-dihydroxy 2-butanone 4-phosphate synthase / GTP cyclohydrolase II: ribBA (RKAS3_02160).
* D-Ribulose 5-phosphate => L-3,4-Dihydroxybutan-2-one 4-phosphate. D-Ribulose 5-phosphate <=> L-3,4-Dihydroxybutan-2-one 4-phosphate + Formate (R07281, EC 4.1.99.12). Catalysed by 3,4-dihydroxy 2-butanone 4-phosphate synthase / GTP cyclohydrolase II: ribBA.
* 5-Amino-6-(1-D-ribitylamino)uracil + L-3,4-Dihydroxybutan-2-one 4-phosphate => 6,7-Dimethyl-8-(D-ribityl)lumazine. 5-Amino-6-(1-D-ribitylamino)uracil + L-3,4-Dihydroxybutan-2-one 4-phosphate <=> 6,7-Dimethyl-8-(D-ribityl)lumazine + 2 H2O + Orthophosphate (R04457, EC 2.5.1.78). Catalysed by 6,7-dimethyl-8-ribityllumazine synthase: ribH (RKAS3_02150).
